Phenylalanine metabolism - Streptomyces griseorubiginosus
KEGG pathway sge00360
Organism: Streptomyces griseorubiginosus (Prokaryotes > Bacteria > Actinomycetota > Streptomyces)
Projected from a reference pathway through KEGG orthologs, so not all of it need apply to this organism.
Class: Metabolism > Amino acid metabolism

Phenylacetate degradation, phenylaxetate => acetyl-CoA/succinyl-CoA (module M00878, partly present)
(1) Phenylacetic acid => Phenylacetyl-CoA. ATP + Phenylacetic acid + CoA <=> AMP + Diphosphate + Phenylacetyl-CoA (R02539, EC 6.2.1.30). Catalysed by phenylacetate-CoA ligase: paaK (DWG14_00730).
(2) Phenylacetyl-CoA => 2-(1,2-Epoxy-1,2-dihydrophenyl)acetyl-CoA. Phenylacetyl-CoA + Oxygen + NADPH + H+ <=> 2-(1,2-Epoxy-1,2-dihydrophenyl)acetyl-CoA + H2O + NADP+ (R09838, EC 1.14.13.149). Catalysed by ring-1,2-phenylacetyl-CoA epoxidase subunit PaaA: paaA (DWG14_00728); ring-1,2-phenylacetyl-CoA epoxidase subunit PaaB: paaB (DWG14_00727); ring-1,2-phenylacetyl-CoA epoxidase subunit PaaC: paaC (DWG14_00726); ring-1,2-phenylacetyl-CoA epoxidase subunit PaaD: paaD (DWG14_00725); ring-1,2-phenylacetyl-CoA epoxidase subunit PaaE: paaE (DWG14_00724).
(3) 2-(1,2-Epoxy-1,2-dihydrophenyl)acetyl-CoA <=> 2-Oxepin-2(3H)-ylideneacetyl-CoA (R09837, EC 5.3.3.18). Catalysed by 2-(1,2-epoxy-1,2-dihydrophenyl)acetyl-CoA isomerase: fcbB1 (DWG14_00438), paaG_1 (DWG14_03008), paaG_2 (DWG14_04769).
(4) 2-Oxepin-2(3H)-ylideneacetyl-CoA => 3-Oxo-5,6-dehydrosuberyl-CoA semialdehyde. Reaction R09836. No gene is listed for this step.
(5) 3-Oxo-5,6-dehydrosuberyl-CoA semialdehyde => 3-Oxo-5,6-dehydrosuberyl-CoA. Reaction R09820. No gene is listed for this step.
(6) 3-Oxo-5,6-dehydrosuberyl-CoA => 5-Carboxy-2-pentenoyl-CoA. 3-Oxo-5,6-dehydrosuberyl-CoA + CoA <=> 5-Carboxy-2-pentenoyl-CoA + Acetyl-CoA (R09839, EC 2.3.1.223). Catalysed by 2-(1,2-epoxy-1,2-dihydrophenyl)acetyl-CoA isomerase: fcbB1, paaG_1, paaG_2.
(7) 5-Carboxy-2-pentenoyl-CoA => (3S)-3-Hydroxyadipyl-CoA. 5-Carboxy-2-pentenoyl-CoA + H2O <=> (3S)-3-Hydroxyadipyl-CoA (R06942, EC 4.2.1.17). Catalysed by enoyl-CoA hydratase: echA8_1 (DWG14_02685).
(8) (3S)-3-Hydroxyadipyl-CoA => 3-Oxoadipyl-CoA. (3S)-3-Hydroxyadipyl-CoA + NAD+ <=> 3-Oxoadipyl-CoA + NADH + H+ (R06941, EC 1.1.1.157). Catalysed by 3-hydroxybutyryl-CoA dehydrogenase: fadB2_1 (DWG14_00471), fadB2_2 (DWG14_00536), hbd_1 (DWG14_01736), hbd_2 (DWG14_02761), paaH (DWG14_04206), fadB2_3 (DWG14_06890).
(9) 3-Oxoadipyl-CoA => Succinyl-CoA. Reaction R00829. No gene is listed for this step.

Trans-cinnamate degradation, trans-cinnamate => acetyl-CoA (module M00545, partly present)
(1) trans-Cinnamate => cis-3-(3-Carboxyethenyl)-3,5-cyclohexadiene-1,2-diol. trans-Cinnamate + Oxygen + NADH + H+ <=> cis-3-(3-Carboxyethenyl)-3,5-cyclohexadiene-1,2-diol + NAD+ (R06783, EC 1.14.12.19). Catalysed by 3-phenylpropionate/trans-cinnamate dioxygenase ferredoxin reductase component: thcD_2 (DWG14_00652), bedA_1 (DWG14_00852), camA (DWG14_05723), thcD_3 (DWG14_06224); 3-phenylpropionate/trans-cinnamate dioxygenase ferredoxin component: hcaC_1 (DWG14_06459), hcaC_2 (DWG14_07313).
(2) cis-3-(3-Carboxyethenyl)-3,5-cyclohexadiene-1,2-diol => trans-2,3-Dihydroxycinnamate. Reaction R06785. No gene is listed for this step.
(3) From the substrate of step 1: trans-Cinnamate => trans-3-Hydroxycinnamate. Reaction R06781. No gene is listed for this step.
(4) trans-3-Hydroxycinnamate => trans-2,3-Dihydroxycinnamate. trans-3-Hydroxycinnamate + Oxygen + NADH + H+ <=> trans-2,3-Dihydroxycinnamate + H2O + NAD+ (R06787, EC 1.14.13.127). Catalysed by 3-(3-hydroxy-phenyl)propionate hydroxylase: mhpA_1 (DWG14_00218), mhpA_2 (DWG14_00480).
(5) trans-2,3-Dihydroxycinnamate => 2-Hydroxy-6-ketononatrienedioate. Reaction R06788. No gene is listed for this step.
(6) 2-Hydroxy-6-ketononatrienedioate => 2-Hydroxy-2,4-pentadienoate. Reaction R06789. No gene is listed for this step.
(7) 2-Hydroxy-2,4-pentadienoate => 4-Hydroxy-2-oxopentanoate. 2-Hydroxy-2,4-pentadienoate + H2O <=> 4-Hydroxy-2-oxopentanoate (R02601, EC 4.2.1.80). Catalysed by 2-keto-4-pentenoate hydratase: mhpD (DWG14_08255).
(8) 4-Hydroxy-2-oxopentanoate => Acetaldehyde. Acetaldehyde + Pyruvate <=> 4-Hydroxy-2-oxopentanoate (R00750, EC 4.1.3.39). Catalysed by 4-hydroxy 2-oxovalerate aldolase: mhpE (DWG14_08257).
(9) Acetaldehyde <=> Acetyl-CoA. Acetaldehyde + CoA + NAD+ <=> Acetyl-CoA + NADH + H+ (R00228, EC 1.2.1.10). Catalysed by acetaldehyde dehydrogenase: dmpF (DWG14_08256).

Further reactions
  3-(3-Hydroxyphenyl)propanoic acid => 3-(2,3-Dihydroxyphenyl)propanoate. 3-(3-Hydroxyphenyl)propanoic acid + Oxygen + NADH + H+ <=> 3-(2,3-Dihydroxyphenyl)propanoate + H2O + NAD+ (R06786, EC 1.14.13.127). Catalysed by 3-(3-hydroxy-phenyl)propionate hydroxylase: mhpA_1, mhpA_2.
  Phenylpropanoate => cis-3-(Carboxy-ethyl)-3,5-cyclo-hexadiene-1,2-diol. Phenylpropanoate + Oxygen + NADH + H+ <=> cis-3-(Carboxy-ethyl)-3,5-cyclo-hexadiene-1,2-diol + NAD+ (R06782, EC 1.14.12.19). Catalysed by 3-phenylpropionate/trans-cinnamate dioxygenase ferredoxin reductase component: thcD_2, bedA_1, camA, thcD_3; 3-phenylpropionate/trans-cinnamate dioxygenase ferredoxin component: hcaC_1, hcaC_2.
  Phenylpyruvate <=> L-Phenylalanine. L-Phenylalanine + 2-Oxoglutarate <=> Phenylpyruvate + L-Glutamate (R00694, EC 2.6.1.1, 2.6.1.9). Catalysed by aspartate aminotransferase: DWG14_03482; histidinol-phosphate aminotransferase: pat (DWG14_04308), hisC (DWG14_06297), DWG14_06547.
  Phenylpyruvate => 2-Hydroxyphenylacetate. Phenylpyruvate + Oxygen <=> 2-Hydroxyphenylacetate + CO2 (R01372, EC 1.13.11.27). Catalysed by 4-hydroxyphenylpyruvate dioxygenase: hpd (DWG14_05184).
  2-Phenylacetamide => Phenylacetic acid. 2-Phenylacetamide + H2O <=> Phenylacetic acid + Ammonia (R02540, EC 3.5.1.4). Catalysed by amidase: aam_1 (DWG14_00246), amiA2 (DWG14_01139), amiB2 (DWG14_01195).
  L-Phenylalanine => 2-Phenylacetamide. L-Phenylalanine + Oxygen <=> 2-Phenylacetamide + CO2 (R00698, EC 1.11.1.21). Catalysed by catalase-peroxidase: katG (DWG14_02156).
  Phenethylamine <=> Phenylacetaldehyde. Phenethylamine + Oxygen + H2O <=> Phenylacetaldehyde + Ammonia + Hydrogen peroxide (R02613, EC 1.4.3.21, 1.4.3.4). Catalysed by monoamine oxidase: aofH_1 (DWG14_04771), aofH_2 (DWG14_08396); primary-amine oxidase: DWG14_01996.
  Phenylethyl alcohol <=> Phenylacetaldehyde. Phenylethyl alcohol + NAD+ <=> Phenylacetaldehyde + NADH + H+ (R02611, EC 1.1.1.90). Catalysed by aryl-alcohol dehydrogenase: xylB_1 (DWG14_00968).
